Organism: Davidia involucrata
Source: MapMan bin assignment (PLAZA 5.0)

Genes assigned to this bin (2):
- Dinv06575
- Dinv16848

MapMan bin: Protein modification > glycosylation > N-linked glycosylation > dolichol-phosphate-linked oligosaccharide precursor assembly > flippase (RFT1)
Identifier: 18.1.1.4.12
Parent bin: Protein modification > glycosylation > N-linked glycosylation > dolichol-phosphate-linked oligosaccharide precursor assembly
